Organism: Exophiala dermatitidis NIH/UT8656. Proteins placed by automatic annotation (unreviewed entries).

Sub-pathway: glutathione from L-cysteine and L-glutamate
Step 1 of 2: glutamate--cysteine ligase (EC 6.3.2.2). Genes: HMPREF1120_01766 (H6BPH5)
  L-cysteine + L-glutamate + ATP = gamma-L-glutamyl-L-cysteine + ADP + phosphate + H(+) [RHEA:13285]
Step 2 of 2: glutathione synthase (EC 6.3.2.3). Genes: HMPREF1120_08179 (H6C7Y2)
  gamma-L-glutamyl-L-cysteine + glycine + ATP = glutathione + ADP + phosphate + H(+) [RHEA:13557]

Not placed at a step:
Other members. Genes: HMPREF1120_09059 (H6CBH5)

Pathway: glutathione biosynthesis (sulfur metabolism) in Exophiala dermatitidis NIH/UT8656.
